# Base excision repair - Ensifer aridi
KEGG pathway eaw03410
Organism: Ensifer aridi (Prokaryotes > Bacteria > Alphaproteobacteria > Ensifer)
Derived from the reference map by orthology, which does not show that the pathway is active here.
Only part of this genome's gene assignments is listed here.
Class: Genetic Information Processing > Replication and repair

Base excision repair (BER) is the predominant DNA damage repair pathway for the processing of small base lesions, derived from oxidation and alkylation damages. BER is normally defined as DNA repair initiated by lesion-specific DNA glycosylases and completed by either of the two sub-pathways: short-patch BER where only one nucleotide is replaced and long-patch BER where 2-13 nucleotides are replaced. Each sub-pathway of BER relies on the formation of protein complexes that assemble at the site of the DNA lesion and facilitate repair in a coordinated fashion. This process of complex formation appears to provide an increase in specificity and efficiency to the BER pathway, thereby facilitating the maintenance of genome integrity by preventing the accumulation of highly toxic repair intermediates.

Genes:
* ACEP9W_17605: DNA-3-methyladenine glycosylase [K01247; EC 3.2.2.21]
* ligA (ACEP9W_02495): DNA ligase (NAD+) [K01972; EC 6.5.1.2]
* polA (ACEP9W_13335): DNA polymerase I [K02335; EC 2.7.7.7]
* mutY (ACEP9W_09325): A/G-specific adenine glycosylase [K03575; EC 3.2.2.31]
* ung (ACEP9W_16215): uracil-DNA glycosylase [K03648; EC 3.2.2.27]
* recJ (ACEP9W_05955): single-stranded-DNA-specific exonuclease [K07462; EC 3.1.-.-]
* mutM (ACEP9W_12190): formamidopyrimidine-DNA glycosylase [K10563; EC 3.2.2.23, 4.2.99.18]
* nth (ACEP9W_13445): endonuclease III [K10773; EC 3.2.2.-, 4.2.99.18]
* ACEP9W_08770: uracil-DNA glycosylase family protein [K21929; EC 3.2.2.27]
